N-acetylmuramate degradation in Tatumella ptyseos ATCC 33301

Class: Amino-sugar metabolism. Proteins placed by automatic annotation (unreviewed entries).

Member: N-acetylmuramic acid 6-phosphate etherase (EC 4.2.1.126). Genes: murQ (GTPT_0964, A0A085JKM9)
  N-acetyl-D-muramate 6-phosphate + H2O = N-acetyl-D-glucosamine 6-phosphate + (R)-lactate [RHEA:26410]
